Organism: Brevibacillus panacihumi W25. Proteins placed by automatic annotation (unreviewed entries).

Sub-pathway: L-glutamate from L-proline
Step 1 of 2: proline dehydrogenase (EC 1.5.5.2). Genes: T458_11845 (V6M894)
  L-proline + a quinone = (S)-1-pyrroline-5-carboxylate + a quinol + H(+) [RHEA:23784]

Pathway: L-proline degradation into L-glutamate (amino-acid degradation) in Brevibacillus panacihumi W25.
